Organism: Lentzea guizhouensis. Proteins placed by automatic annotation (unreviewed entries).

Other members. Genes: BBK82_19115 (A0A1B2HJF2)

Pathway: dTDP-L-rhamnose biosynthesis (carbohydrate biosynthesis) in Lentzea guizhouensis.
